A KEGG organism pathway
Organism: Babylonia areolata (ivory shell) (Eukaryotes > Animals > other Protostomes > Mollusks)
The steps and any description are KEGG's general ones. This genome's genes are matched to them by orthology.
Only part of this genome's gene assignments is listed here.

Reaction sequence 1 (genes listed for only part of it)
Step 1: (6Z,9Z,12Z,15Z,18Z,21Z)-Tetracosahexaenoyl-CoA => (2E,6Z,9Z,12Z,15Z,18Z,21Z)-Tetracosaheptaenoyl-CoA. Reaction R07934.
Step 2: (2E,6Z,9Z,12Z,15Z,18Z,21Z)-Tetracosaheptaenoyl-CoA => (3R,6Z,9Z,12Z,15Z,18Z,21Z)-3-Hydroxytetracosahexaenoyl-CoA. (3R,6Z,9Z,12Z,15Z,18Z,21Z)-3-Hydroxytetracosahexaenoyl-CoA <=> (2E,6Z,9Z,12Z,15Z,18Z,21Z)-Tetracosaheptaenoyl-CoA + H2O (R07935, EC 4.2.1.119). Catalysed by (3R)-3-hydroxyacyl-CoA dehydrogenase / 3a,7a,12a-trihydroxy-5b-cholest-24-enoyl-CoA hydratase / enoyl-CoA hydratase 2: 143297441.
Step 3: (3R,6Z,9Z,12Z,15Z,18Z,21Z)-3-Hydroxytetracosahexaenoyl-CoA => (6Z,9Z,12Z,15Z,18Z,21Z)-3-Oxotetracosahexaenoyl-CoA. (3R,6Z,9Z,12Z,15Z,18Z,21Z)-3-Hydroxytetracosahexaenoyl-CoA + NAD+ <=> (6Z,9Z,12Z,15Z,18Z,21Z)-3-Oxotetracosahexaenoyl-CoA + NADH + H+ (R07936, EC 1.1.1.-). Catalysed by (3R)-3-hydroxyacyl-CoA dehydrogenase / 3a,7a,12a-trihydroxy-5b-cholest-24-enoyl-CoA hydratase / enoyl-CoA hydratase 2: 143297441.
Step 4: (6Z,9Z,12Z,15Z,18Z,21Z)-3-Oxotetracosahexaenoyl-CoA => (4Z,7Z,10Z,13Z,16Z,19Z)-Docosahexaenoyl-CoA. (4Z,7Z,10Z,13Z,16Z,19Z)-Docosahexaenoyl-CoA + Acetyl-CoA <=> CoA + (6Z,9Z,12Z,15Z,18Z,21Z)-3-Oxotetracosahexaenoyl-CoA (R07937, EC 2.3.1.16). Catalysed by acetyl-CoA acyltransferase 1: 143301497.
Step 5: New starting compound: (6Z,9Z,12Z,15Z,18Z)-Tetracosapentaenoyl-CoA => (2E,6Z,9Z,12Z,15Z,18Z)-Tetracosahexaenoyl-CoA. Reaction R07950.
Step 6: (2E,6Z,9Z,12Z,15Z,18Z)-Tetracosahexaenoyl-CoA => (3R,6Z,9Z,12Z,15Z,18Z)-3-Hydroxytetracosapentaenoyl-CoA. (3R,6Z,9Z,12Z,15Z,18Z)-3-Hydroxytetracosapentaenoyl-CoA <=> (2E,6Z,9Z,12Z,15Z,18Z)-Tetracosahexaenoyl-CoA + H2O (R07951, EC 4.2.1.119). Catalysed by (3R)-3-hydroxyacyl-CoA dehydrogenase / 3a,7a,12a-trihydroxy-5b-cholest-24-enoyl-CoA hydratase / enoyl-CoA hydratase 2: 143297441.
Step 7: (3R,6Z,9Z,12Z,15Z,18Z)-3-Hydroxytetracosapentaenoyl-CoA => (6Z,9Z,12Z,15Z,18Z)-3-Oxotetracosapentaenoyl-CoA. (3R,6Z,9Z,12Z,15Z,18Z)-3-Hydroxytetracosapentaenoyl-CoA + NAD+ <=> (6Z,9Z,12Z,15Z,18Z)-3-Oxotetracosapentaenoyl-CoA + NADH + H+ (R07952, EC 1.1.1.-). Catalysed by (3R)-3-hydroxyacyl-CoA dehydrogenase / 3a,7a,12a-trihydroxy-5b-cholest-24-enoyl-CoA hydratase / enoyl-CoA hydratase 2: 143297441.
Step 8: (6Z,9Z,12Z,15Z,18Z)-3-Oxotetracosapentaenoyl-CoA => (4Z,7Z,10Z,13Z,16Z)-Docosapentaenoyl-CoA. (4Z,7Z,10Z,13Z,16Z)-Docosapentaenoyl-CoA + Acetyl-CoA <=> CoA + (6Z,9Z,12Z,15Z,18Z)-3-Oxotetracosapentaenoyl-CoA (R07953, EC 2.3.1.16). Catalysed by acetyl-CoA acyltransferase 1: 143301497.

Further reactions
- (4Z,7Z,10Z,13Z,16Z,19Z)-Docosahexaenoyl-CoA => (4Z,7Z,10Z,13Z,16Z,19Z)-Docosahexaenoic acid. (4Z,7Z,10Z,13Z,16Z,19Z)-Docosahexaenoyl-CoA + H2O <=> CoA + (4Z,7Z,10Z,13Z,16Z,19Z)-Docosahexaenoic acid (R08180, EC 3.1.2.2). Catalysed by acyl-coenzyme A thioesterase 1/2/4: 143296680.
- Palmitoyl-CoA => Hexadecanoic acid. Palmitoyl-CoA + H2O <=> CoA + Hexadecanoic acid (R01274, EC 3.1.2.2). Catalysed by acyl-coenzyme A thioesterase 1/2/4: 143296680.
- Palmitoyl-CoA => 3-Oxostearoyl-CoA + CO2 + CoA. Malonyl-CoA + Palmitoyl-CoA <=> 3-Oxostearoyl-CoA + CoA + CO2 (R07758, EC 2.3.1.199). Catalysed by elongation of very long chain fatty acids protein 6: 143292736.
- 3-Oxostearoyl-CoA + NADPH + H+ => NADP+ + 3-Hydroxyoctadecanoyl-CoA. 3-Oxostearoyl-CoA + NADPH + H+ <=> 3-Hydroxyoctadecanoyl-CoA + NADP+ (R07759, EC 1.1.1.330). Catalysed by 17beta-estradiol 17-dehydrogenase / very-long-chain 3-oxoacyl-CoA reductase: 143301329, 143301445.
- NADPH + H+ + (2E)-Octadecenoyl-CoA => Stearoyl-CoA. (2E)-Octadecenoyl-CoA + NADPH + H+ <=> Stearoyl-CoA + NADP+ (R07761, EC 1.3.1.93). Catalysed by very-long-chain enoyl-CoA reductase: 143280034.
- Stearoyl-CoA => Oleoyl-CoA. Stearoyl-CoA + 2 Ferrocytochrome b5 + Oxygen + 2 H+ <=> Oleoyl-CoA + 2 Ferricytochrome b5 + 2 H2O (R02222, EC 1.14.19.1). Catalysed by stearoyl-CoA desaturase (Delta-9 desaturase): 143293070.
- Oleoyl-CoA => (9Z)-Octadecenoic acid. Oleoyl-CoA + H2O <=> CoA + (9Z)-Octadecenoic acid (R08176, EC 3.1.2.2). Catalysed by acyl-coenzyme A thioesterase 1/2/4: 143296680.
- Links Oleoyl-CoA and Linoleoyl-CoA. Oleoyl-CoA + 2 Ferrocytochrome b5 + Oxygen + 2 H+ <=> Linoleoyl-CoA + 2 Ferricytochrome b5 + 2 H2O (R11043, EC 1.14.19.6). Catalysed by omega-6 fatty acid desaturase / acyl-lipid omega-6 desaturase (Delta-12 desaturase): 143288917.
- gamma-Linolenoyl-CoA => (6Z,9Z,12Z)-Octadecatrienoic acid. gamma-Linolenoyl-CoA + H2O <=> CoA + (6Z,9Z,12Z)-Octadecatrienoic acid (R08181, EC 3.1.2.2). Catalysed by acyl-coenzyme A thioesterase 1/2/4: 143296680.
- Linoleoyl-CoA => Linoleate. Linoleoyl-CoA + H2O <=> CoA + Linoleate (R08177, EC 3.1.2.2). Catalysed by acyl-coenzyme A thioesterase 1/2/4: 143296680.
- (9Z,12Z,15Z)-Octadecatrienoyl-CoA => (9Z,12Z,15Z)-Octadecatrienoic acid. (9Z,12Z,15Z)-Octadecatrienoyl-CoA + H2O <=> CoA + (9Z,12Z,15Z)-Octadecatrienoic acid (R08178, EC 3.1.2.2). Catalysed by acyl-coenzyme A thioesterase 1/2/4: 143296680.
- Stearoyl-CoA => Octadecanoic acid. Stearoyl-CoA + H2O <=> CoA + Octadecanoic acid (R08174, EC 3.1.2.2). Catalysed by acyl-coenzyme A thioesterase 1/2/4: 143296680.
- Eicosanoyl-CoA => Icosanoic acid. Eicosanoyl-CoA + H2O <=> CoA + Icosanoic acid (R08175, EC 3.1.2.2). Catalysed by acyl-coenzyme A thioesterase 1/2/4: 143296680.
- (5Z,8Z,11Z,14Z,17Z)-Icosapentaenoyl-CoA => (5Z,8Z,11Z,14Z,17Z)-Icosapentaenoic acid. (5Z,8Z,11Z,14Z,17Z)-Icosapentaenoyl-CoA + H2O <=> CoA + (5Z,8Z,11Z,14Z,17Z)-Icosapentaenoic acid (R08179, EC 3.1.2.2). Catalysed by acyl-coenzyme A thioesterase 1/2/4: 143296680.
- 8,11,14-Eicosatrienoyl-CoA => Dihomo-gamma-linolenate. 8,11,14-Eicosatrienoyl-CoA + H2O <=> CoA + Dihomo-gamma-linolenate (R08182, EC 3.1.2.2). Catalysed by acyl-coenzyme A thioesterase 1/2/4: 143296680.
- Arachidonyl-CoA => Arachidonate. Arachidonyl-CoA + H2O <=> CoA + Arachidonate (R08183, EC 3.1.2.2). Catalysed by acyl-coenzyme A thioesterase 1/2/4: 143296680.
- Palmitoyl-CoA => Palmitoleoyl-CoA. Palmitoyl-CoA + 2 Ferrocytochrome b5 + Oxygen + 2 H+ <=> Palmitoleoyl-CoA + 2 Ferricytochrome b5 + 2 H2O (R12173, EC 1.14.19.1). Catalysed by stearoyl-CoA desaturase (Delta-9 desaturase): 143293070.

Other genes on the map
- 143296412: acyl-coenzyme A amino acid N-acyltransferase 2-like isoform X1 [K00659; EC 2.3.1.65, 3.1.2.27, 3.1.2.2]
- 143279806: elongation of very long chain fatty acids protein 5 [K10244; EC 2.3.1.199]
- 143279911: elongation of very long chain fatty acids protein 7 [K10250; EC 2.3.1.199]

This pathway is Biosynthesis of unsaturated fatty acids - Babylonia areolata (ivory shell).
KEGG pathway barl01040
Class: Metabolism > Lipid metabolism
